Pathway: Carotenoid biosynthesis - Parasphingorhabdus cellanae
KEGG pathway parj00906
Organism: Parasphingorhabdus cellanae (Prokaryotes > Bacteria > Alphaproteobacteria > Parasphingorhabdus)
Derived from the reference map by orthology, which does not show that the pathway is active here.
Only part of this genome's gene assignments is listed here.
Class: Metabolism > Metabolism of terpenoids and polyketides

[Lycopene biosynthesis, geranylgeranyl-PP => lycopene (module M00097, complete in this genome)]
1) Geranylgeranyl diphosphate => Prephytoene diphosphate. 2 Geranylgeranyl diphosphate <=> Diphosphate + Prephytoene diphosphate (R02065, EC 2.5.1.32). Catalysed by 15-cis-phytoene synthase: J4G78_00825, J4G78_04020.
2) Prephytoene diphosphate => 15-cis-Phytoene. Prephytoene diphosphate <=> Diphosphate + 15-cis-Phytoene (R04218, EC 2.5.1.32). Catalysed by 15-cis-phytoene synthase: J4G78_00825, J4G78_04020.
3) 15-cis-Phytoene => 15,9'-dicis-Phytofluene. Reaction R09653.
4) 15,9'-dicis-Phytofluene => 9,15,9'-tricis-zeta-Carotene. Reaction R09654.
5) 9,15,9'-tricis-zeta-Carotene => 9,9'-dicis-zeta-Carotene. Reaction R09655.
6) 9,9'-dicis-zeta-Carotene => 7,9,9'-tricis-Neurosporene. Reaction R09656.
7) 7,9,9'-tricis-Neurosporene => 7,9,7',9'-tetracis-Lycopene. Reaction R09658.
8) 7,9,7',9'-tetracis-Lycopene => Lycopene. Reaction R07512.
9) From the product of step 2: 15-cis-Phytoene => all-trans-Phytofluene. 15-cis-Phytoene + Acceptor <=> all-trans-Phytofluene + Reduced acceptor (R09692, EC 1.3.99.28, 1.3.99.29, 1.3.99.31). Catalysed by phytoene desaturase: J4G78_04015.
10) all-trans-Phytofluene => all-trans-zeta-Carotene. all-trans-Phytofluene + Acceptor <=> all-trans-zeta-Carotene + Reduced acceptor (R04787, EC 1.3.99.28, 1.3.99.29, 1.3.99.31). Catalysed by phytoene desaturase: J4G78_04015.
11) all-trans-zeta-Carotene => all-trans-Neurosporene. all-trans-zeta-Carotene + Reduced acceptor + Oxygen <=> all-trans-Neurosporene + 2 H2O + Acceptor (R04798, EC 1.3.99.26, 1.3.99.28, 1.3.99.31). Catalysed by phytoene desaturase: J4G78_04015.
12) all-trans-Neurosporene => Lycopene. all-trans-Neurosporene + Reduced acceptor + Oxygen <=> Lycopene + Acceptor + 2 H2O (R04800, EC 1.3.99.26, 1.3.99.31). Catalysed by phytoene desaturase: J4G78_04015.

[Spirilloxanthin biosynthesis, bacteria, lycopene => spirilloxanthin (module M01039, complete in this genome)]
1) Lycopene => 1-Hydroxy-1,2-dihydrolycopene. Lycopene + H2O <=> 1-Hydroxy-1,2-dihydrolycopene (R07519, EC 4.2.1.131). Catalysed by carotenoid 1,2-hydratase: J4G78_07555.
2) 1-Hydroxy-1,2-dihydrolycopene => 3,4-Dehydrorhodopin. 1-Hydroxy-1,2-dihydrolycopene + Acceptor <=> 3,4-Dehydrorhodopin + Reduced acceptor (R07520, EC 1.3.99.27). Catalysed by 1-hydroxycarotenoid 3,4-desaturase: crtI (J4G78_07550).
3) 3,4-Dehydrorhodopin => Anhydrorhodovibrin. 3,4-Dehydrorhodopin + S-Adenosyl-L-methionine <=> Anhydrorhodovibrin + S-Adenosyl-L-homocysteine (R07521, EC 2.1.1.210). Catalysed by demethylspheroidene O-methyltransferase: J4G78_07545.
4) Anhydrorhodovibrin => Rhodovibrin. Anhydrorhodovibrin + H2O <=> Rhodovibrin (R07522, EC 4.2.1.131). Catalysed by carotenoid 1,2-hydratase: J4G78_07555.
5) Rhodovibrin <=> Hydroxyspirilloxanthin (R07523, EC 1.3.99.27). Catalysed by 1-hydroxycarotenoid 3,4-desaturase: crtI.
6) Hydroxyspirilloxanthin => Spirilloxanthin. Hydroxyspirilloxanthin + S-Adenosyl-L-methionine <=> Spirilloxanthin + S-Adenosyl-L-homocysteine (R07524, EC 2.1.1.210). Catalysed by demethylspheroidene O-methyltransferase: J4G78_07545.

[Zeaxanthin biosynthesis, lycopene => beta-carotene => zeaxanthin (module M01045, complete in this genome)]
1) Lycopene <=> gamma-Carotene (R05341, EC 5.5.1.19). Catalysed by lycopene beta-cyclase: crtY (J4G78_04010).
2) gamma-Carotene <=> beta-Carotene (R03824, EC 5.5.1.19). Catalysed by lycopene beta-cyclase: crtY.
3) beta-Carotene => beta-Cryptoxanthin. beta-Carotene + 2 Reduced ferredoxin + H+ + Oxygen <=> beta-Cryptoxanthin + 2 Oxidized ferredoxin + H2O (R07558, EC 1.14.15.24). Catalysed by beta-carotene 3-hydroxylase: J4G78_06185.
4) beta-Cryptoxanthin => Zeaxanthin. beta-Cryptoxanthin + 2 Reduced ferredoxin + H+ + Oxygen <=> Zeaxanthin + 2 Oxidized ferredoxin + H2O (R07559, EC 1.14.15.24). Catalysed by beta-carotene 3-hydroxylase: J4G78_06185.

[Okenone biosynthesis, bacteria, lycopene => okenone (module M01043, partly present)]
1) Lycopene => gamma-Carotene. Reaction R05341 (crtY), as in step 1 of module M01045.
2) gamma-Carotene => 1'-Hydroxy-gamma-carotene. gamma-Carotene + H2O <=> 1'-Hydroxy-gamma-carotene (R07516, EC 4.2.1.131). Catalysed by carotenoid 1,2-hydratase: J4G78_07555.
3) 1'-Hydroxy-gamma-carotene => 1'-Hydroxy-1',2'-dihydro-beta,psi-caroten-4'-one. Reaction R12752.
4) 1'-Hydroxy-1',2'-dihydro-beta,psi-caroten-4'-one => Thiothece-474. 1'-Hydroxy-1',2'-dihydro-beta,psi-caroten-4'-one + S-Adenosyl-L-methionine <=> Thiothece-474 + S-Adenosyl-L-homocysteine (R12753, EC 2.1.1.210). Catalysed by demethylspheroidene O-methyltransferase: J4G78_07545.
5) Thiothece-474 => Okenone. Reaction R07849.

[Lutein biosynthesis, plants, lycopene => lutein (module M01040, partly present)]
1) Lycopene => delta-Carotene. Reaction R06963.
2) delta-Carotene <=> alpha-Carotene (R06962, EC 5.5.1.19). Catalysed by lycopene beta-cyclase: crtY.
3) alpha-Carotene => Zeinoxanthin. alpha-Carotene + 2 Reduced ferredoxin + H+ + Oxygen <=> Zeinoxanthin + 2 Oxidized ferredoxin + H2O (R07530, EC 1.14.15.24). Catalysed by beta-carotene 3-hydroxylase: J4G78_06185.
4) Zeinoxanthin => Lutein. Reaction R07531.

[Further reactions]
Canthaxanthin => Phoenicoxanthin. Canthaxanthin + 2 Reduced ferredoxin + H+ + Oxygen <=> Phoenicoxanthin + 2 Oxidized ferredoxin + H2O (R07568, EC 1.14.15.24). Catalysed by beta-carotene 3-hydroxylase: J4G78_06185.
Phoenicoxanthin => Astaxanthin. Phoenicoxanthin + 2 Reduced ferredoxin + H+ + Oxygen <=> Astaxanthin + 2 Oxidized ferredoxin + H2O (R07572, EC 1.14.15.24). Catalysed by beta-carotene 3-hydroxylase: J4G78_06185.
Prephytoene diphosphate => 15-cis-Phytoene. Prephytoene diphosphate <=> all-trans-Phytoene + Diphosphate (R07270, EC 2.5.1.32). Catalysed by 15-cis-phytoene synthase: J4G78_00825, J4G78_04020.
all-trans-Neurosporene <=> beta-Zeacarotene (R04801, EC 5.5.1.19). Catalysed by lycopene beta-cyclase: crtY.
beta-Zeacarotene <=> 7,8-Dihydro-beta-carotene (R07856, EC 5.5.1.19). Catalysed by lycopene beta-cyclase: crtY.
all-trans-Neurosporene => Chloroxanthin. all-trans-Neurosporene + H2O <=> Chloroxanthin (R07532, EC 4.2.1.131). Catalysed by carotenoid 1,2-hydratase: J4G78_07555.
Chloroxanthin => 3,4-Dihydrospheroidene. Chloroxanthin + S-Adenosyl-L-methionine <=> 3,4-Dihydrospheroidene + S-Adenosyl-L-homocysteine (R07533, EC 2.1.1.210). Catalysed by demethylspheroidene O-methyltransferase: J4G78_07545.
Chloroxanthin <=> Demethylspheroidene (R07534, EC 1.3.99.27). Catalysed by 1-hydroxycarotenoid 3,4-desaturase: crtI.
Demethylspheroidene => Spheroidene. Demethylspheroidene + S-Adenosyl-L-methionine <=> Spheroidene + S-Adenosyl-L-homocysteine (R07535, EC 2.1.1.210). Catalysed by demethylspheroidene O-methyltransferase: J4G78_07545.
Spheroidene => Hydroxyspheroidene. Spheroidene + H2O <=> Hydroxyspheroidene (R07536, EC 4.2.1.131). Catalysed by carotenoid 1,2-hydratase: J4G78_07555.
Spheroidenone => Hydroxyspheroidenone. Spheroidenone + H2O <=> Hydroxyspheroidenone (R07539, EC 4.2.1.131). Catalysed by carotenoid 1,2-hydratase: J4G78_07555.
1-Hydroxy-1,2-dihydrolycopene => 3,4-Dihydroanhydrorhodovibrin. 1-Hydroxy-1,2-dihydrolycopene + S-Adenosyl-L-methionine <=> 3,4-Dihydroanhydrorhodovibrin + S-Adenosyl-L-homocysteine (R07527, EC 2.1.1.210). Catalysed by demethylspheroidene O-methyltransferase: J4G78_07545.
3,4-Dihydroanhydrorhodovibrin => 3',4'-Dihydrorhodovibrin. 3,4-Dihydroanhydrorhodovibrin + H2O <=> 3',4'-Dihydrorhodovibrin (R07528, EC 4.2.1.131). Catalysed by carotenoid 1,2-hydratase: J4G78_07555.
3',4'-Dihydrorhodovibrin => 3,4,3',4'-Tetrahydrospirilloxanthin. 3',4'-Dihydrorhodovibrin + S-Adenosyl-L-methionine <=> 3,4,3',4'-Tetrahydrospirilloxanthin + S-Adenosyl-L-homocysteine (R07529, EC 2.1.1.210). Catalysed by demethylspheroidene O-methyltransferase: J4G78_07545.
Chlorobactene => Hydroxychlorobactene. Chlorobactene + H2O <=> Hydroxychlorobactene (R07543, EC 4.2.1.131). Catalysed by carotenoid 1,2-hydratase: J4G78_07555.
1'-Hydroxy-gamma-carotene <=> 1'-Hydroxytorulene (R07517, EC 1.14.99.-). Catalysed by 1-hydroxycarotenoid 3,4-desaturase: crtI.
alpha-Cryptoxanthin => Lutein. alpha-Cryptoxanthin + 2 Reduced ferredoxin + H+ + Oxygen <=> Lutein + 2 Oxidized ferredoxin + H2O (R07851, EC 1.14.15.24). Catalysed by beta-carotene 3-hydroxylase: J4G78_06185.
Echinenone => 3'-Hydroxyechinenone. Echinenone + 2 Reduced ferredoxin + H+ + Oxygen <=> 3'-Hydroxyechinenone + 2 Oxidized ferredoxin + H2O (R07561, EC 1.14.15.24). Catalysed by beta-carotene 3-hydroxylase: J4G78_06185.
3'-Hydroxyechinenone => Adonixanthin. 3'-Hydroxyechinenone + 2 Reduced ferredoxin + H+ + Oxygen <=> Adonixanthin + 2 Oxidized ferredoxin + H2O (R07569, EC 1.14.15.24). Catalysed by beta-carotene 3-hydroxylase: J4G78_06185.
Echinenone => 3-Hydroxyechinenone. Echinenone + 2 Reduced ferredoxin + H+ + Oxygen <=> 3-Hydroxyechinenone + 2 Oxidized ferredoxin + H2O (R07562, EC 1.14.15.24). Catalysed by beta-carotene 3-hydroxylase: J4G78_06185.
3-Hydroxyechinenone => Adonixanthin. 3-Hydroxyechinenone + 2 Reduced ferredoxin + H+ + Oxygen <=> Adonixanthin + 2 Oxidized ferredoxin + H2O (R07570, EC 1.14.15.24). Catalysed by beta-carotene 3-hydroxylase: J4G78_06185.

[Modules complete in this genome]
Lycopene biosynthesis, geranylgeranyl-PP => lycopene (M00097)
Spirilloxanthin biosynthesis, bacteria, lycopene => spirilloxanthin (M01039)
Zeaxanthin biosynthesis, lycopene => beta-carotene => zeaxanthin (M01045)
